# Cadherin signaling - Brassica oleracea (wild cabbage)
KEGG pathway boe04519
Organism: Brassica oleracea (wild cabbage) (Eukaryotes > Plants > Eudicots > Mustard family)
Projected from a reference pathway through KEGG orthologs, so not all of it need apply to this organism.

## Interactions and regulation (reference wiring, genes placed by orthology)
* Key: -> activation, -| inhibition, => induced expression, =| repressed expression, --- binding, -+- dissociation, ..> indirect effect, -/- lost interaction, ... state change.
* the complex of 106320284 [C3ORF10] + 106342064 [NCKAP1] + 106334488 [CYFIP] -> 106328116 [ARPC5] group (106328116 [ARPC5], 106339622 [ARPC4], 106312955 [ARPC3], 106331511 [ARPC1A_B], 106342939 [ARPC1A_B], 106308060 [ACTR3], 106343982 [ACTR3], 106301725 [ACTR2], 106318480 [ACTR2], 106293018 [ARPC2], 106303936 [ARPC2], 106339086 [ARPC2], 106340193 [ARPC2])
* 106332241 [MAP2K1] -> 106300887 [ERK] group (106300887 [ERK], 106309748 [ERK], 106316983 [ERK], 106318944 [ERK], 106335222 [ERK]) (phosphorylation)
* the complex of 106320284 [C3ORF10] + 106342064 [NCKAP1] + 106334488 [CYFIP] -> 106328116 [ARPC5] group

## Genes
* 106296158: shaggy-related protein kinase kappa [K03083; EC 2.7.11.26]
* 106307426: shaggy-related protein kinase kappa [K03083; EC 2.7.11.26]
* 106332241: mitogen-activated protein kinase kinase 6 [K04368; EC 2.7.12.2]
* 106300887: mitogen-activated protein kinase 18 [K04371; EC 2.7.11.24]
* 106309748: mitogen-activated protein kinase 13 [K04371; EC 2.7.11.24]
* 106316983: mitogen-activated protein kinase 19 [K04371; EC 2.7.11.24]
* 106318944: mitogen-activated protein kinase 16 [K04371; EC 2.7.11.24]
* 106335222: mitogen-activated protein kinase 16-like [K04371; EC 2.7.11.24]
* 106293295: rac-like GTP-binding protein ARAC6 [K04392]
* 106293338: rac-like GTP-binding protein RHO1 [K04392]
* 106298266: rac-like GTP-binding protein ARAC5 [K04392]
* 106300071: rac-like GTP-binding protein ARAC5 [K04392]
* 106302162: rac-like GTP-binding protein RHO1 [K04392]
* 106304706: rac-like GTP-binding protein ARAC1 [K04392]
* 106304860: rac-like GTP-binding protein ARAC7 [K04392]
* 106306107: rac-like GTP-binding protein ARAC1 [K04392]
* 106306360: rac-like GTP-binding protein ARAC4 [K04392]
* 106306676: rac-like GTP-binding protein ARAC2 isoform X1 [K04392]
* 106307048: rac-like GTP-binding protein ARAC3 isoform X1 [K04392]
* 106309524: rac-like GTP-binding protein ARAC4 [K04392]
* 106311710: rac-like GTP-binding protein RHO1 [K04392]
* 106315442: rac-like GTP-binding protein ARAC10 isoform X1 [K04392]
* 106318061: rac-like GTP-binding protein ARAC3 [K04392]
* 106319112: rac-like GTP-binding protein ARAC1 isoform X1 [K04392]
* 106322988: rac-like GTP-binding protein ARAC2 [K04392]
* 106324887: rac-like GTP-binding protein ARAC10 isoform X1 [K04392]
* 106327388: rac-like GTP-binding protein ARAC5 [K04392]
* 106328552: rac-like GTP-binding protein ARAC3 [K04392]
* 106330431: rac-like GTP-binding protein ARAC3 [K04392]
* 106331623: rac-like GTP-binding protein ARAC10 [K04392]
* 106335118: rac-like GTP-binding protein ARAC1 [K04392]
* 106341210: rac-like GTP-binding protein ARAC9 [K04392]
* 106294606: histone acetyltransferase HAC12-like [K04498; EC 2.3.1.48]
* 106298003: histone acetyltransferase HAC2-like [K04498; EC 2.3.1.48]
* 106299847: histone acetyltransferase HAC1 isoform X1 [K04498; EC 2.3.1.48]
* 106311661: histone acetyltransferase HAC12-like [K04498; EC 2.3.1.48]
* 106311719: histone acetyltransferase HAC12-like isoform X1 [K04498; EC 2.3.1.48]
* 106317878: histone acetyltransferase HAC5 isoform X1 [K04498; EC 2.3.1.48]
* 106325384: histone acetyltransferase HAC2 [K04498; EC 2.3.1.48]
* 106326944: histone acetyltransferase HAC1-like [K04498; EC 2.3.1.48]
* 106334499: histone acetyltransferase HAC5-like [K04498; EC 2.3.1.48]
* 106294998: presenilin-like protein At1g08700 [K04505; EC 3.4.23.-]
* 106336887: presenilin-like protein At2g29900 [K04505; EC 3.4.23.-]
* 106334488: cytoplasmic FMR1 interacting protein [K05749]
* 106342064: NCK-associated protein 1 [K05750]
* 106320284: chromosome 3 open reading frame 10 [K05752]
* 106328116: actin-related protein 2/3 complex subunit 5A [K05754]
* 106339622: actin-related protein 2/3 complex subunit 4 isoform X1 [K05755]
* 106312955: actin-related protein 2/3 complex subunit 3 isoform X1 [K05756]
* 106331511: actin-related protein 2/3 complex subunit 1A-like [K05757]
* 106342939: actin-related protein 2/3 complex subunit 1A [K05757]
* 106293018: actin-related protein 2/3 complex subunit 2A [K05758]
* 106303936: actin-related protein 2/3 complex subunit 2A-like [K05758]
* 106339086: LOW QUALITY PROTEIN: actin-related protein 2/3 complex subunit 2B [K05758]
* 106340193: actin-related protein 2/3 complex subunit 2B isoform X1 [K05758]
* 106328091: presenilin enhancer 2 [K06170]
* 106342921: nicastrin [K06171]
* 106331345: gamma-secretase subunit APH-1 [K06172]
* 106292878: serine/threonine-protein phosphatase PP1 isozyme 9-like [K06269; EC 3.1.3.16]
* 106297456: serine/threonine-protein phosphatase PP1 isozyme 9-like [K06269; EC 3.1.3.16]
* 106301972: serine/threonine-protein phosphatase PP1 isozyme 7 isoform X1 [K06269; EC 3.1.3.16]
* 106306204: serine/threonine-protein phosphatase PP1 [K06269; EC 3.1.3.16]
* 106312987: serine/threonine-protein phosphatase PP1 isozyme 3 [K06269; EC 3.1.3.16]
* 106313376: serine/threonine-protein phosphatase PP1 isozyme 2-like [K06269; EC 3.1.3.16]
* 106318502: serine/threonine-protein phosphatase PP1 isozyme 6 [K06269; EC 3.1.3.16]
* 106321753: serine/threonine-protein phosphatase PP1 isozyme 2-like [K06269; EC 3.1.3.16]
* 106322406: serine/threonine-protein phosphatase PP1 isozyme 9-like [K06269; EC 3.1.3.16]
* 106328341: serine/threonine-protein phosphatase PP1 isozyme 2 [K06269; EC 3.1.3.16]
* 106328368: serine/threonine-protein phosphatase PP1 isozyme 2 [K06269; EC 3.1.3.16]
* 106328734: serine/threonine-protein phosphatase PP1 isozyme 4 [K06269; EC 3.1.3.16]
* 106335988: serine/threonine-protein phosphatase PP1 isozyme 6-like [K06269; EC 3.1.3.16]
* 106336223: serine/threonine-protein phosphatase PP1 isozyme 9 [K06269; EC 3.1.3.16]
* 106336335: serine/threonine-protein phosphatase PP1 isozyme 1 [K06269; EC 3.1.3.16]
* 106336902: serine/threonine-protein phosphatase PP1 isozyme 4-like [K06269; EC 3.1.3.16]
* 106337196: serine/threonine-protein phosphatase PP1 [K06269; EC 3.1.3.16]
* 106338652: serine/threonine-protein phosphatase PP1 isozyme 7-like [K06269; EC 3.1.3.16]
* 106294647: 14-3-3-like protein GF14 iota [K06630]
* 106295469: 14-3-3-like protein GF14 epsilon isoform X1 [K06630]
* 106295799: 14-3-3-like protein GF14 phi [K06630]
* 106297479: LOW QUALITY PROTEIN: 14-3-3-like protein GF14 omicron [K06630]
* 106299706: 14-3-3-like protein GF14 epsilon [K06630]
* 106300643: 14-3-3-like protein GF14 omega [K06630]
* 106300984: 14-3-3-like protein GF14 omega [K06630]
* 106303652: 14-3-3-like protein GF14 iota [K06630]
* 106306372: 14-3-3-like protein GF14 epsilon [K06630]
* 106307121: 14-3-3-like protein GF14 omega [K06630]
* 106307343: 14-3-3-like protein GF14 omega [K06630]
* 106313022: 14-3-3-like protein GF14 kappa [K06630]
* 106313458: LOW QUALITY PROTEIN: 14-3-3-like protein GF14 lambda [K06630]
* 106320546: 14-3-3-like protein GF14 psi [K06630]
* 106320967: 14-3-3-like protein GF14 nu [K06630]
* 106326938: 14-3-3-like protein GF14 lambda [K06630]
* 106327298: 14-3-3-like protein GF14 omega [K06630]
* 106331490: 14-3-3-like protein GF14 lambda [K06630]
* 106332613: 14-3-3-like protein GF14 iota [K06630]
* 106335231: 14-3-3-like protein GF14 mu isoform X1 [K06630]
* 106336139: 14-3-3-like protein GF14 nu [K06630]
* 106336315: 14-3-3-like protein GF14 kappa isoform X1 [K06630]
* 106342871: 14-3-3-like protein GF14 psi isoform X1 [K06630]
* 106326248: MOB kinase activator-like 1A isoform X1 [K06685]
* 106301725: actin-related protein 2-like [K17260]
* 106318480: actin-related protein 2 [K17260]
* 106308060: actin-related protein 3 isoform X1 [K18584]
* 106343982: actin-related protein 3 [K18584]
